A KEGG organism pathway
Organism: Arabidopsis thaliana (thale cress) (Eukaryotes > Plants > Eudicots > Mustard family)

Interactions and regulation:
PEX1 is linked to PEX6 (relation type not given).
PEX7 is linked to PEX5 (relation type not given).
PEX5 is linked to PEX14 (relation type not given).
PEX13 is linked to PEX14 (relation type not given).

Genes:
PEX6 (AT1G03000): peroxin 6 [K13339; EC 3.6.4.-]
PKT4 (AT1G04710): peroxisomal 3-ketoacyl-CoA thiolase 4 [K07513; EC 2.3.1.16]
ACX3 (AT1G06290): acyl-CoA oxidase 3 [K00232; EC 1.3.3.6]
ACX6 (AT1G06310): acyl-CoA oxidase 6 [K00232; EC 1.3.3.6]
CSD1 (AT1G08830): copper/zinc superoxide dismutase 1 [K04565; EC 1.15.1.1]
CAT3 (AT1G20620): catalase 3 [K03781; EC 1.11.1.6]
CAT1 (AT1G20630): catalase 1 [K03781; EC 1.11.1.6]
PEX7 (AT1G29260): peroxin 7 [K13341]
PEX3 (AT1G48635): peroxin 3 [K13336]
LACS2 (AT1G49430): long-chain acyl-CoA synthetase 2 [K01897; EC 6.2.1.3]
AT1G52870: Peroxisomal membrane 22 kDa (Mpv17/PMP22) family protein [K13348]
ICDH (AT1G54340): isocitrate dehydrogenase [K00031; EC 1.1.1.42]
LACS3 (AT1G64400): AMP-dependent synthetase and ligase family protein [K01897; EC 6.2.1.3]
cICDH (AT1G65930): cytosolic NADP+-dependent isocitrate dehydrogenase [K00031; EC 1.1.1.42]
LACS9 (AT1G77590): long chain acyl-CoA synthetase 9 [K01897; EC 6.2.1.3]
TED3 (AT1G79810): Pex2/Pex12 N-terminal domain-containing protein / zinc finger (C3HC4-type RING finger) family protein [K06664; EC 2.3.2.27, 2.3.2.36]
PAHX (AT2G01490): phytanoyl-CoA dioxygenase (PhyH) family protein [K00477; EC 1.14.11.18]
LACS8 (AT2G04350): AMP-dependent synthetase and ligase family protein [K01897; EC 6.2.1.3]
AT2G07640: NAD(P)-binding Rossmann-fold superfamily protein [K13237; EC 1.3.1.124]
AGT (AT2G13360): alanine:glyoxylate aminotransferase [K00830; EC 2.6.1.44, 2.6.1.45, 2.6.1.51]
AT2G14860: Peroxisomal membrane 22 kDa (Mpv17/PMP22) family protein [K13348]
AT2G24580: FAD-dependent oxidoreductase family protein [K00306; EC 1.5.3.1, 1.5.3.7]
PEX10 (AT2G26350): peroxin 10 [K13346; EC 2.3.2.27]
AT2G26800: Aldolase superfamily protein [K01640; EC 4.1.3.4]
CSD2 (AT2G28190): copper/zinc superoxide dismutase 2 [K04565; EC 1.15.1.1]
PKT3 (AT2G33150): peroxisomal 3-ketoacyl-CoA thiolase 3 [K07513; EC 2.3.1.16]
ACX5 (AT2G35690): acyl-CoA oxidase 5 [K00232; EC 1.3.3.6]
PXN (AT2G39970): Mitochondrial substrate carrier family protein [K13354]
AT2G42770: Peroxisomal membrane 22 kDa (Mpv17/PMP22) family protein [K13348]
SSE1 (AT2G45690): shrunken seed protein (SSE1) [K13335]
LACS1 (AT2G47240): AMP-dependent synthetase and ligase family protein [K01897; EC 6.2.1.3]
PEX19-1 (AT3G03490): peroxin 19-1 [K13337]
PEX12 (AT3G04460): peroxin-12 [K13345]
PNC1 (AT3G05290): peroxisomal adenine nucleotide carrier 1 [K13354]
LACS6 (AT3G05970): long-chain acyl-CoA synthetase 6 [K01897; EC 6.2.1.3]
AT3G06690: putative acyl-coenzyme A oxidase [K00232; EC 1.3.3.6]
PEX13 (AT3G07560): peroxin 13 [K13344]
MSD1 (AT3G10920): manganese superoxide dismutase 1 [K04564; EC 1.15.1.1]
MS2 (AT3G11980): Jojoba acyl CoA reductase-related male sterility protein [K13356; EC 1.2.1.84]
SDRB (AT3G12800): short-chain dehydrogenase-reductase B [K13237; EC 1.3.1.124]
HAOX1 (AT3G14130): Aldolase-type TIM barrel family protein [K11517; EC 1.1.3.15]
HAOX2 (AT3G14150): Aldolase-type TIM barrel family protein [K11517; EC 1.1.3.15]
GOX2 (AT3G14415): Aldolase-type TIM barrel family protein [K11517; EC 1.1.3.15]
GOX1 (AT3G14420): Aldolase-type TIM barrel family protein [K11517; EC 1.1.3.15]
PEX3-1 (AT3G18160): peroxin 3-1 [K13336]
AAE16 (AT3G23790): AMP-dependent synthetase and ligase family protein [K01897; EC 6.2.1.3]
AT3G24570: Peroxisomal membrane 22 kDa (Mpv17/PMP22) family protein [K13348]
FAR4 (AT3G44540): fatty acid reductase 4 [K13356; EC 1.2.1.84]
FAR5 (AT3G44550): fatty acid reductase 5 [K13356; EC 1.2.1.84]
FAR8 (AT3G44560): fatty acid reductase 8 [K13356; EC 1.2.1.84]
ACX4 (AT3G51840): acyl-CoA oxidase 4 [K00232; EC 1.3.3.6]
AT3G56350: Iron/manganese superoxide dismutase family protein [K04564; EC 1.15.1.1]
FAR6 (AT3G56700): fatty acid reductase 6 [K13356; EC 1.2.1.84]
AT4G03410: Peroxisomal membrane 22 kDa (Mpv17/PMP22) family protein [K13348]
AT4G04320: malonyl-CoA decarboxylase family protein [K01578; EC 4.1.1.9]
PMP22 (AT4G04470): Peroxisomal membrane 22 kDa (Mpv17/PMP22) family protein [K13347]
IBR1 (AT4G05530): indole-3-butyric acid response 1 [K11147; EC 1.1.-.-]
AT4G11030: AMP-dependent synthetase and ligase family protein [K01897; EC 6.2.1.3]
AAE15 (AT4G14070): acyl-activating enzyme 15 [K01897; EC 6.2.1.3]
AT4G14305: Peroxisomal membrane 22 kDa (Mpv17/PMP22) family protein [K13347]
ACX1 (AT4G16760): acyl-CoA oxidase 1 [K00232; EC 1.3.3.6]
GOX3 (AT4G18360): Aldolase-type TIM barrel family protein [K11517; EC 1.1.3.15]
LACS4 (AT4G23850): AMP-dependent synthetase and ligase family protein [K01897; EC 6.2.1.3]
FSD1 (AT4G25100): Fe superoxide dismutase 1 [K04564; EC 1.15.1.1]
CER4 (AT4G33790): Jojoba acyl CoA reductase-related male sterility protein [K13356; EC 1.2.1.84]
AT4G33905: Peroxisomal membrane 22 kDa (Mpv17/PMP22) family protein [K13348]
XDH1 (AT4G34890): xanthine dehydrogenase 1 [K00106; EC 1.17.1.4, 1.17.3.2]
XDH2 (AT4G34900): xanthine dehydrogenase 2 [K00106; EC 1.17.1.4, 1.17.3.2]
CAT2 (AT4G35090): catalase 2 [K03781; EC 1.11.1.6]
ABCD1 (AT4G39850): peroxisomal ABC transporter 1 [K25819; EC 7.6.2.4]
PEX1 (AT5G08470): peroxisome 1 [K13338; EC 3.6.4.-]
AT5G14590: Isocitrate/isopropylmalate dehydrogenase family protein [K00031; EC 1.1.1.42]
AT5G17380: Thiamine pyrophosphate dependent pyruvate decarboxylase family protein [K12261; EC 4.1.2.63]
PEX19-2 (AT5G17550): peroxin 19-2 [K13337]
CSD3 (AT5G18100): copper/zinc superoxide dismutase 3 [K04565; EC 1.15.1.1]
AT5G19750: Peroxisomal membrane 22 kDa (Mpv17/PMP22) family protein [K13348]
NUDX19 (AT5G20070): nudix hydrolase homolog 19 [K03426; EC 3.6.1.22]
FAR7 (AT5G22420): fatty acid reductase 7 [K13356; EC 1.2.1.84]
FAR1 (AT5G22500): fatty acid reductase 1 [K13356; EC 1.2.1.84]
FSD3 (AT5G23310): Fe superoxide dismutase 3 [K04564; EC 1.15.1.1]
MK (AT5G27450): mevalonate kinase [K00869; EC 2.7.1.36]
PNC2 (AT5G27520): peroxisomal adenine nucleotide carrier 2 [K13354]
LACS7 (AT5G27600): long-chain acyl-CoA synthetase 7 [K01897; EC 6.2.1.3]
AT5G43140: Peroxisomal membrane 22 kDa (Mpv17/PMP22) family protein [K13348]
DCI1 (AT5G43280): delta(3,5),delta(2,4)-dienoyl-CoA isomerase 1 [K12663; EC 5.3.3.21]
KAT5 (AT5G48880): peroxisomal 3-keto-acyl-CoA thiolase 2 [K07513; EC 2.3.1.16]
FSD2 (AT5G51100): Fe superoxide dismutase 2 [K04564; EC 1.15.1.1]
PEX5 (AT5G56290): peroxin 5 [K13342]
PEX14 (AT5G62810): peroxin 14 [K13343]
ACX2 (AT5G65110): acyl-CoA oxidase 2 [K00232; EC 1.3.3.6]

The pathway described above: Peroxisome - Arabidopsis thaliana (thale cress)
KEGG pathway ath04146
Class: Cellular Processes > Transport and catabolism

Peroxisomes are essential organelles that play a key role in redox signalling and lipid homeostasis. They contribute to many crucial metabolic processes such as fatty acid oxidation, biosynthesis of ether lipids and free radical detoxification. The biogenesis of peroxisomes starts with the early peroxins PEX3, PEX16 and PEX19 and proceeds via several steps. The import of membrane proteins into peroxisomes needs PEX19 for recognition, targeting and insertion via docking at PEX3. Matrix proteins in the cytosol are recognized by peroxisomal targeting signals (PTS) and transported to the docking complex at the peroxisomal membrane. Peroxisomes' deficiencies lead to severe and often fatal inherited peroxisomal disorders (PD). PDs are usually classified in two groups. The first group is disorders of peroxisome biogenesis which include Zellweger syndrome, and the second group is single peroxisomal enzyme deficiencies.

Related pathways:
Fatty acid degradation; Purine metabolism; Glycerophospholipid metabolism; Ether lipid metabolism; Terpenoid backbone biosynthesis

References:
Wanders RJ and Waterham HR. Peroxisomal disorders: the single peroxisomal enzyme deficiencies. Biochim Biophys Acta 1763:1707-20 (2006) doi:10.1016/j.bbamcr.2006.08.010
Steinberg SJ et al. Peroxisome biogenesis disorders. Biochim Biophys Acta 1763:1733-48 (2006) doi:10.1016/j.bbamcr.2006.09.010
Rottensteiner H and Theodoulou FL. The ins and outs of peroxisomes: co-ordination of membrane transport and peroxisomal metabolism. Biochim Biophys Acta 1763:1527-40 (2006) doi:10.1016/j.bbamcr.2006.08.012
Iida R et al. Human Mpv17-like protein is localized in peroxisomes and regulates expression of antioxidant enzymes. Biochem Biophys Res Commun 344:948-54 (2006) doi:10.1016/j.bbrc.2006.04.008
